RNA biosynthesis > transcriptional regulation > NF-Y transcription factor complex > component NF-YB
Punica granatum, MapMan bin assignment (PLAZA 5.0)

Identifier: 15.5.49.2
Parent bin: RNA biosynthesis > transcriptional regulation > NF-Y transcription factor complex

Genes assigned to this bin (11):
PGR004G1233, PGR004G1997, PGR004G2203, PGR031G0823, PGR031G1278, PGR042G3268, PGR044G1388, PGR083G0856, PGR083G2775, PGR119G1380, PGR119G1815
